ABCC8: predicted functional interactions
Reactome functional interaction network. Organism: Homo sapiens.

- ABCC8 has a predicted functional interaction (classifier score) with ABCC9 (0.93).